Hexose metabolism in Adhaeribacter arboris

Class: Carbohydrate metabolism. Proteins placed by automatic annotation (unreviewed entries).

Member: aldose 1-epimerase (EC 5.1.3.3). Genes: AHMF7605_10105 (A0A2T2YEA5), AHMF7605_14840 (A0A2T2YGR4), AHMF7605_20735 (A0A2T2YJR4), AHMF7605_24950 (A0A2T2YLX3)
  alpha-D-glucose = beta-D-glucose [RHEA:10264]
